Pathway: ABC transporters - Anaerostipes caccae
KEGG pathway acac02010
Organism: Anaerostipes caccae (Prokaryotes > Bacteria > Clostridia > Anaerostipes)
Derived from the reference map by orthology, which does not show that the pathway is active here.
Class: Environmental Information Processing > Membrane transport

The ATP-binding cassette (ABC) transporters form one of the largest known protein families, and are widespread in bacteria, archaea, and eukaryotes. They couple ATP hydrolysis to active transport of a wide variety of substrates such as ions, sugars, lipids, sterols, peptides, proteins, and drugs. The structure of a prokaryotic ABC transporter usually consists of three components; typically two integral membrane proteins each having six transmembrane segments, two peripheral proteins that bind and hydrolyze ATP, and a periplasmic (or lipoprotein) substrate-binding protein. Many of the genes for the three components form operons as in fact observed in many bacterial and archaeal genomes. On the other hand, in a typical eukaryotic ABC transporter, the membrane spanning protein and the ATP-binding protein are fused, forming a multi-domain protein with the membrane-spanning domain (MSD) and the nucleotide-binding domain (NBD).

[Interactions and regulation (reference wiring, genes placed by orthology)]
* Key: -> activation, -| inhibition, => induced expression, =| repressed expression, --- binding, -+- dissociation, ..> indirect effect, -/- lost interaction, ... state change.
* Orthophosphate is linked to the complex of pstB + pstA + pstC + EYQ97_04945 [pstS] (relation type not given)
* L-Glutamine is linked to the complex of EYQ97_03740 [glnQ] + EYQ97_03730 [glnH]/EYQ97_03735 [glnP] + EYQ97_03730 [glnH]/EYQ97_11150 [glnH] (relation type not given)
* Lipopolysaccharide is linked to the complex of EYQ97_03955 [wzt] + EYQ97_03950 [wzm] (relation type not given)
* Spermidine/Putrescine is linked to the complex of EYQ97_12380 [potA] + EYQ97_12375 [potB] + EYQ97_12370 [potC] + EYQ97_12390 [potD] (relation type not given)
* Fe3+ is linked to the complex of EYQ97_11640 [afuC] + EYQ97_11635 [afuB] + EYQ97_11630 [afuA] (relation type not given)
* Molybdate is linked to the complex of EYQ97_05720 [modC] + modB + modA (relation type not given)
* L-Arginine/L-Lysine/L-Histidine is linked to the complex of EYQ97_01115 [artP] + EYQ97_01120 [artQ] + EYQ97_01125 [artR] (relation type not given)
* Betaine/Choline/L-Proline is linked to the complex of EYQ97_05400 [opuA]/EYQ97_13615 [opuA] + EYQ97_05405 [opuC]/EYQ97_13620 [opuC] (relation type not given)
* Melibiose/Raffinose/Isomaltotriose is linked to EYQ97_06875 [msmE]/EYQ97_10625 [msmE] (relation type not given)
* D-Methionine is linked to the complex of EYQ97_12855 [metN] + EYQ97_12850 [metI] + EYQ97_01110 [metQ]/EYQ97_12860 [metQ] (relation type not given)
* Adenosine/Inosine/Uridine is linked to the complex of EYQ97_06120 [bmpA] + EYQ97_06135 [nupC] + EYQ97_06125 [nupA] + EYQ97_06130 [nupB] (relation type not given)
* Zinc cation is linked to the complex of EYQ97_08510 [znuC] + EYQ97_08505 [znuB] + EYQ97_08515 [znuA] (relation type not given)
* AI-2/D-Ribose/D-Xylose is linked to EYQ97_15050 [rbsB] (relation type not given)
* Cobalt ion is linked to the complex of cbiQ + EYQ97_08775 [cbiM]/EYQ97_14255 [cbiM] + EYQ97_08790 [cbiO]/EYQ97_14245 [cbiO] + EYQ97_08780 [cbiN] (relation type not given)
* Nickel is linked to the complex of cbiQ + EYQ97_08775 [cbiM]/EYQ97_14255 [cbiM] + EYQ97_08790 [cbiO]/EYQ97_14245 [cbiO] (relation type not given)
* Biotin is linked to EYQ97_06050 [bioY] (relation type not given)
* Biotin is linked to the complex of EYQ97_01860 [ecfT] group (EYQ97_01860 [ecfT], EYQ97_09255 [ecfT], EYQ97_15785 [ecfT], EYQ97_15800 [ecfT]) + EYQ97_01850 [ecfA1]/EYQ97_09250 [ecfA1] + EYQ97_06050 [bioY] + EYQ97_01855 [ecfA2]/EYQ97_09245 [ecfA2] (relation type not given)

[Genes]
* modA (EYQ97_05730): molybdate ABC transporter substrate-binding protein [K02020]
* modB (EYQ97_05725): molybdate ABC transporter permease subunit [K02018]
* EYQ97_05720: ATP-binding cassette domain-containing protein [K02017; EC 7.3.2.5]
* EYQ97_11630: extracellular solute-binding protein [K02012]
* EYQ97_11635: ABC transporter permease subunit [K02011]
* EYQ97_11640: ABC transporter ATP-binding protein [K02010; EC 7.2.2.7]
* EYQ97_12390: spermidine/putrescine ABC transporter substrate-binding protein [K11069]
* EYQ97_12370: ABC transporter permease [K11070]
* EYQ97_12375: ABC transporter permease [K11071]
* EYQ97_12380: ABC transporter ATP-binding protein [K11072; EC 7.6.2.11]
* EYQ97_05405: ABC transporter permease subunit [K05845, K05846]
* EYQ97_13620: ABC transporter permease subunit [K05845, K05846]
* EYQ97_05400: ATP-binding cassette domain-containing protein [K05847; EC 7.6.2.9]
* EYQ97_13615: ABC transporter ATP-binding protein [K05847; EC 7.6.2.9]
* EYQ97_06875: carbohydrate ABC transporter substrate-binding protein [K10117]
* EYQ97_10625: extracellular solute-binding protein [K10117]
* EYQ97_06120: BMP family ABC transporter substrate-binding protein [K07335]
* EYQ97_06130: ABC transporter permease [K23535]
* EYQ97_06135: ABC transporter permease [K23536]
* EYQ97_06125: ABC transporter ATP-binding protein [K23537]
* EYQ97_15050: sugar ABC transporter substrate-binding protein [K10439]
* EYQ97_04945: phosphate ABC transporter substrate-binding protein [K02040]
* pstC (EYQ97_04950): phosphate ABC transporter permease subunit PstC [K02037]
* pstA (EYQ97_04955): phosphate ABC transporter permease PstA [K02038]
* pstB (EYQ97_04960): phosphate ABC transporter ATP-binding protein [K02036; EC 7.3.2.1]
* EYQ97_03730: transporter substrate-binding domain-containing protein [K10036, K10037]
* EYQ97_11150: amino acid ABC transporter substrate-binding protein [K10036]
* EYQ97_03735: amino acid ABC transporter permease [K10037]
* EYQ97_03740: amino acid ABC transporter ATP-binding protein [K10038; EC 7.4.2.1]
* EYQ97_01115: basic amino acid ABC transporter substrate-binding protein [K23059]
* EYQ97_01120: amino acid ABC transporter permease [K17077]
* EYQ97_01125: amino acid ABC transporter ATP-binding protein [K23060; EC 7.4.2.1]
* EYQ97_01110: MetQ/NlpA family ABC transporter substrate-binding protein [K02073]
* EYQ97_12860: metal ABC transporter substrate-binding protein [K02073]
* EYQ97_12850: ABC transporter permease [K02072]
* EYQ97_12855: ATP-binding cassette domain-containing protein [K02071]
* EYQ97_08515: zinc ABC transporter substrate-binding protein [K09815]
* EYQ97_08505: metal ABC transporter permease [K09816]
* EYQ97_08510: metal ABC transporter ATP-binding protein [K09817; EC 7.2.2.20]
* EYQ97_08780: cobalt ABC transporter [K02009]
* EYQ97_08775: energy-coupling factor ABC transporter permease [K02007]
* EYQ97_14255: cobalamin biosynthesis protein CbiM [K02007]
* cbiQ (EYQ97_08785): cobalt ECF transporter T component CbiQ [K02008]
* cbiQ (EYQ97_14250): cobalt ECF transporter T component CbiQ [K02008]
* EYQ97_08790: ABC transporter ATP-binding protein [K02006]
* EYQ97_14245: ABC transporter ATP-binding protein [K02006]
* EYQ97_06050: biotin transporter BioY [K03523]
* EYQ97_01860: energy-coupling factor transporter transmembrane protein EcfT [K16785]
* EYQ97_09255: energy-coupling factor transporter transmembrane protein EcfT [K16785]
* EYQ97_15785: energy-coupling factor transporter transmembrane protein EcfT [K16785]
* EYQ97_15800: energy-coupling factor transporter transmembrane protein EcfT [K16785]
* EYQ97_01850: energy-coupling factor transporter ATPase [K16786; EC 7.-.-.-]
* EYQ97_09250: ATP-binding cassette domain-containing protein [K16786; EC 7.-.-.-]
* EYQ97_01855: energy-coupling factor transporter ATPase [K16787; EC 7.-.-.-]
* EYQ97_09245: ATP-binding cassette domain-containing protein [K16787; EC 7.-.-.-]
* EYQ97_03950: ABC transporter permease [K09690]
* EYQ97_03955: ABC transporter ATP-binding protein [K09691; EC 7.5.2.14]
* EYQ97_02060: ABC transporter permease [K09811]
* ftsE (EYQ97_02055): cell division ATP-binding protein FtsE [K09812]
* EYQ97_05670: ABC transporter ATP-binding protein [K14698; EC 7.-.-.-]
* EYQ97_15730: ABC transporter ATP-binding protein [K14698; EC 7.-.-.-]
* EYQ97_15815: ABC transporter ATP-binding protein [K14698; EC 7.-.-.-]
* EYQ97_05675: ABC transporter ATP-binding protein [K14699; EC 7.-.-.-]
* EYQ97_15725: ABC transporter ATP-binding protein [K14699; EC 7.-.-.-]
* EYQ97_15820: ABC transporter ATP-binding protein [K14699; EC 7.-.-.-]
* EYQ97_04475: ABC transporter ATP-binding protein [K18887]
* EYQ97_13490: ABC transporter ATP-binding protein [K18887]
* EYQ97_04480: ABC transporter ATP-binding protein [K18888]
* EYQ97_13485: ABC transporter ATP-binding protein [K18888]
* abc-f (EYQ97_01940): ABC-F type ribosomal protection protein [K19350]

[Compounds on the reference map, across all species]
Orthophosphate; L-Glutamate; D-Glucose; Heme; Manganese; Glycine; Zinc cation; L-Alanine; L-Lysine; L-Aspartate; Glutathione; Sulfate; L-Arginine; L-Glutamine; L-Serine; Copper; L-Ornithine; L-Phenylalanine; Urea; Nitrite; Sucrose; sn-Glycerol 3-phosphate; D-Fructose; Oligopeptide; Dipeptide; Choline; Glycerol; Biotin; D-Ribose; L-Leucine; Putrescine; L-Histidine; myo-Inositol; N-Acetyl-D-glucosamine; L-Proline; L-Amino acid; D-Mannose; Cobalt ion; D-Xylose; L-Valine; Cellobiose; L-Threonine; Maltose; Adenosine; Lactose; Nitrate; Taurine; Riboflavin; L-Arabinose; HCO3-; Nickel; Inosine; Uridine; Spermidine; Thiosulfate; Deoxyguanosine; D-Galacturonate; Lipopolysaccharide; Thiamine; Xylitol; Guanosine; Mannitol; L-Isoleucine; 5-Aminolevulinate; Pectate; Cytidine; Carnitine; L-Cystine; Raffinose; Erythritol; Deoxyuridine; Deoxyadenosine; Betaine; D-Sorbitol; D-Methionine; Phospholipid; Deoxycytidine; Choline sulfate; Cyclomaltodextrin; alpha,alpha-Trehalose; Orthophosphoric monoester; Hydroxyproline; Inositol 1-phosphate; 4-Trimethylammoniobutanoate; 4-Amino-5-hydroxymethyl-2-methylpyrimidine; Sodium cation; Cyanate; D-Allose; Phthalate; Xylobiose; Bacitracin; Chitobiose; Nopaline; D-Rhamnose; Xanthosine; Lipoprotein; Maltotriose; Maltodextrin; Oleandomycin; Isomaltotriose; Digalacturonate; 2-Aminoethylphosphonate; Galactose oligosaccharide; Methyl beta-D-galactoside; (E)-4-(Trimethylammonio)but-2-enoate; Octopine; Ciprofloxacin; Melibiose; Deoxyinosine; Vitamin B12; Fe(III)hydroxamate; Fe(III)dicitrate; Fe-enterobactin; Molybdate; Norfloxacin; Capsular polysaccharide; Lipo-oligosaccharide; Teichoic acid; Hemine; Sparfloxacin; Moxifloxacin; Polymyxin B; Colistin sulfate; Fe2+; Fe3+; Alkanesulfonate; Coelichelin; AI-2; Mannopine; Nickel(2+); N-Formyl-4-amino-5-aminomethyl-2-methylpyrimidine; alpha-1,5-L-Arabinobiose; alpha-1,5-L-Arabinotriose; alpha-1,5-L-Arabinotetraose; Aldotetraouronic acid; Tungstate; D-Galactofuranose; S-Methyl-L-cysteine; Maltotetraose
